L-kynurenine degradation in Maritalea myrionectae

Class: Amino-acid degradation. Proteins placed by automatic annotation (unreviewed entries).

Sub-pathway: L-alanine and anthranilate from L-kynurenine
Step 1 of 1: kynureninase (EC 3.7.1.3). Genes: MXMO3_01144 (A0A2R4MCL1)
  L-kynurenine + H2O = anthranilate + L-alanine + H(+) [RHEA:16813]
  3-hydroxy-L-kynurenine + H2O = 3-hydroxyanthranilate + L-alanine + H(+) [RHEA:25143]
Step 1 of 1: kynureninase (EC 3.7.1.3). Genes: kynU (MXMO3_02967, A0A2R4MHJ5)
  3-hydroxy-L-kynurenine + H2O = 3-hydroxyanthranilate + L-alanine + H(+) [RHEA:25143]
  L-kynurenine + H2O = anthranilate + L-alanine + H(+) [RHEA:16813]
